1-deoxy-D-xylulose 5-phosphate biosynthesis in Tardibacter chloracetimidivorans

Class: Metabolic intermediate biosynthesis. Proteins placed by automatic annotation (unreviewed entries).

Sub-pathway: 1-deoxy-D-xylulose 5-phosphate from D-glyceraldehyde 3-phosphate and pyruvate
Step 1 of 1: 1-deoxy-D-xylulose-5-phosphate synthase (EC 2.2.1.7). Genes: dxs (BSL82_00805, A0A1L3ZZ10)
  D-glyceraldehyde 3-phosphate + pyruvate + H(+) = 1-deoxy-D-xylulose 5-phosphate + CO2 [RHEA:12605]
